L-kynurenine degradation in Laticauda laticaudata

Class: Amino-acid degradation. Proteins placed by automatic annotation (unreviewed entries).

Sub-pathway: kynurenate from L-kynurenine
Step 1 of 2: kynurenine--oxoglutarate transaminase (EC 2.6.1.7); cysteine-S-conjugate beta-lyase (EC 4.4.1.13); kynurenine--glyoxylate transaminase (EC 2.6.1.63). Genes: KYAT3 (A0A8C5SJ36)
  L-kynurenine + 2-oxoglutarate = kynurenate + L-glutamate + H2O [RHEA:65560]
  an S-substituted L-cysteine + H2O = a thiol + pyruvate + NH4(+) [RHEA:18121]
  L-kynurenine + glyoxylate = kynurenate + glycine + H2O [RHEA:65896]
  3-hydroxy-L-kynurenine + glyoxylate = xanthurenate + glycine + H2O [RHEA:65900]
